Organism: Oceanobacillus zhaokaii. Proteins placed by automatic annotation (unreviewed entries).

Sub-pathway: S-adenosylmethioninamine from S-adenosyl-L-methionine
Step 1 of 1: adenosylmethionine decarboxylase (EC 4.1.1.50). Genes: speH (CUC15_05135, A0A345PEB9)
  S-adenosyl-L-methionine + H(+) = S-adenosyl 3-(methylsulfanyl)propylamine + CO2 [RHEA:15981]

Pathway: S-adenosylmethioninamine biosynthesis (amine and polyamine biosynthesis) in Oceanobacillus zhaokaii.
